Regulon: PH01000345G0740 targets
Species: Phyllostachys heterocycla
Database: PlantRegMap
Method: promoter scan with the factor's binding motif, no further support

Genes with the motif in their promoter (225):
PH01000000G2260, PH01000000G2540, PH01000000G4910, PH01000002G2620, PH01000002G3260, PH01000003G4010, PH01000004G0740, PH01000005G0400, PH01000006G2370, PH01000014G0470, PH01000014G1850, PH01000022G0190, PH01000026G0040, PH01000029G2170, PH01000034G0410, PH01000041G1980, PH01000043G1330, PH01000046G1180, PH01000046G2070, PH01000055G1560, PH01000066G1340, PH01000083G1280, PH01000088G0190, PH01000095G1340, PH01000098G0020,
PH01000102G0750, PH01000102G0760, PH01000107G1420, PH01000111G0850, PH01000113G1090, PH01000117G0350, PH01000119G1130, PH01000130G0290, PH01000145G0490, PH01000157G0790, PH01000164G1380, PH01000169G0700, PH01000170G1330, PH01000173G1130, PH01000186G0680, PH01000204G0280, PH01000210G1260, PH01000214G0940, PH01000216G0810, PH01000216G0820, PH01000225G0530, PH01000225G1450, PH01000240G0190, PH01000242G1230, PH01000243G1050,
PH01000260G0240, PH01000262G0300, PH01000280G1000, PH01000280G1010, PH01000281G1270, PH01000282G0580, PH01000300G0610, PH01000302G0080, PH01000303G0090, PH01000309G0610, PH01000320G0980, PH01000326G0390, PH01000343G0220, PH01000347G0390, PH01000351G0270, PH01000361G0550, PH01000365G0420, PH01000365G0880, PH01000378G0600, PH01000390G0810, PH01000400G0300, PH01000407G0350, PH01000409G0080, PH01000413G0950, PH01000427G0320,
PH01000427G0780, PH01000455G0890, PH01000458G0680, PH01000460G0520, PH01000476G0600, PH01000477G0530, PH01000492G0220, PH01000498G0160, PH01000504G0570, PH01000510G0050, PH01000511G0620, PH01000528G0520, PH01000531G1010, PH01000534G0230, PH01000543G0910, PH01000551G0610, PH01000552G0300, PH01000555G0160, PH01000583G0440, PH01000600G0230, PH01000628G0560, PH01000637G0390, PH01000646G0010, PH01000673G0230, PH01000722G0340,
PH01000731G0500, PH01000744G0400, PH01000754G0680, PH01000761G0320, PH01000762G0770, PH01000794G0200, PH01000804G0170, PH01000812G0450, PH01000816G0130, PH01000823G0340, PH01000834G0360, PH01000836G0540, PH01000868G0190, PH01000877G0120, PH01000888G0570, PH01000910G0590, PH01000957G0620, PH01000961G0430, PH01000968G0220, PH01000978G0310, PH01000986G0070, PH01001004G0380, PH01001070G0100, PH01001081G0030, PH01001083G0290,
PH01001110G0250, PH01001125G0430, PH01001143G0020, PH01001175G0340, PH01001180G0520, PH01001230G0170, PH01001230G0220, PH01001233G0120, PH01001233G0350, PH01001245G0310, PH01001246G0330, PH01001247G0270, PH01001250G0350, PH01001255G0300, PH01001274G0460, PH01001294G0500, PH01001317G0220, PH01001387G0440, PH01001446G0540, PH01001448G0340, PH01001485G0260, PH01001487G0250, PH01001495G0220, PH01001525G0110, PH01001554G0060,
PH01001579G0270, PH01001650G0330, PH01001689G0190, PH01001691G0160, PH01001730G0080, PH01001734G0320, PH01001800G0280, PH01001803G0200, PH01001852G0360, PH01001863G0110, PH01001871G0070, PH01001917G0100, PH01001946G0210, PH01001959G0020, PH01001983G0050, PH01001988G0200, PH01001995G0120, PH01002080G0420, PH01002139G0090, PH01002243G0260, PH01002268G0050, PH01002270G0240, PH01002280G0300, PH01002284G0210, PH01002290G0260,
PH01002305G0030, PH01002308G0090, PH01002316G0220, PH01002396G0240, PH01002407G0140, PH01002428G0230, PH01002440G0320, PH01002498G0230, PH01002544G0170, PH01002604G0230, PH01002611G0180, PH01002624G0240, PH01002633G0060, PH01002667G0220, PH01002691G0230, PH01002867G0190, PH01002954G0110, PH01002971G0120, PH01003072G0190, PH01003150G0210, PH01003178G0010, PH01003208G0200, PH01003231G0010, PH01003251G0130, PH01003327G0090,
PH01003357G0120, PH01003357G0130, PH01003405G0160, PH01003420G0060, PH01003427G0070, PH01003546G0120, PH01003589G0180, PH01003690G0050, PH01003762G0120, PH01003772G0130, PH01003781G0010, PH01003796G0080, PH01003904G0070, PH01003914G0150, PH01004175G0090, PH01004279G0090, PH01004651G0060, PH01005137G0080, PH01005276G0040, PH01005867G0030, PH01005889G0040, PH01006350G0060, PH01006618G0010, PH01008486G0010, PH01084927G0010
